Organism: Rattus norvegicus (translated from human by orthology)
Evidence: text mining, prediction, high-throughput screens or automatic expansion of pathway diagrams; not curated as such by hand

Text-mined or predicted regulation:
1. Transcription factors without a cited paper, each regulates transcription of [this gene product]: A0A8I5ZMQ8 [ENCODE-proximal, HOCOMOCO, JASPAR, PAZAR, DoRothEA confidence C]; Esr1 [PAZAR, DoRothEA confidence D]; Rad21 [ENCODE-proximal]; Satb1 [ReMap, DoRothEA confidence D]

Target: Ccdc175
Identifier: Q5PQJ9
Protein name: Coiled-coil domain-containing protein 175